# Cushing syndrome - Equus przewalskii (Przewalski's horse)
KEGG pathway epz04934
Organism: Equus przewalskii (Przewalski's horse) (Eukaryotes > Animals > Mammals > Perissodactyla)
The steps and any description are KEGG's general ones. This genome's genes are matched to them by orthology.
Class: Human Diseases > Endocrine and metabolic disease

Cushing syndrome (CS) is a rare disorder resulting from prolonged exposure to excess glucocorticoids via exogenous and endogenous sources. The typical clinical features of CS are related to hypercortisolism and include accumulation of central fat, moon facies, neuromuscular weakness, osteoporosis or bone fractures, metabolic complications, and mood changes. Traditionally, endogenous CS is classified as adrenocorticotropic hormone (ACTH)-dependent (about 80%) or ACTH- independent (about 20%). Among ACTH-dependent forms, pituitary corticotroph adenoma (Cushing's disease) is most common. Most pituitary tumors are sporadic, resulting from monoclonal expansion of a single mutated cell. Recently recurrent activating somatic driver mutations in the ubiquitin-specific protease 8 gene (USP8) were identified in almost half of corticotroph adenoma. Germline mutations in MEN1 (encoding menin), AIP (encoding aryl-hydrocarbon receptor-interacting protein), PRKAR1A (encoding cAMP-dependent protein kinase type I alpha regulatory subunit) and CDKN1B (encoding cyclin-dependent kinase inhibitor 1B; also known as p27 Kip1) have been identified in familial forms of pituitary adenomas. However, the frequency of familial pituitary adenomas is less than 5% in patients with pituitary adenomas. Among ACTH-independent CS, adrenal adenoma is most common. Rare adrenal causes of CS include primary bilateral macronodular adrenal hyperplasia (BMAH) or primary pigmented nodular adrenocortical disease (PPNAD).

[Interactions and regulation (reference wiring, genes placed by orthology)]
  CRH activates CRHR1/CRHR2.
  CRHR1/CRHR2 activates 103565402 [GNAS]/103547036 [GNAS].
  103565402 [GNAS]/103547036 [GNAS] activates ADCY1 group (ADCY1, ADCY2, ADCY3, ADCY4, ADCY5, ADCY6, ADCY7, ADCY8, ADCY9, 103565019 [ADCY8]).
  ADCY1 group activates 3',5'-Cyclic AMP.
  3',5'-Cyclic AMP activates PRKACB/PRKACA.
  PRKACB/PRKACA activates CACNA1D/CACNA1F/CACNA1S.
  PRKACB/PRKACA activates RAP1A/RAP1B and CREB1 group (CREB1, ATF2, ATF4, CREB3L1, CREB3, CREB3L2, CREB3L4, CREB5, ATF6B) by phosphorylation.
  RAP1A/RAP1B activates BRAF.
  BRAF activates MAP2K1/MAP2K2 by phosphorylation.
  MAP2K1/MAP2K2 activates MAPK3/MAPK1 by phosphorylation.
  MAPK3/MAPK1 activates NR4A1 by phosphorylation.
  NR4A1 induces expression of POMC.
  CREB1 group induces expression of POMC.
  The complex of MEN1 + ASH2L group (ASH2L, RBBP5, WDR5B, WDR5, KMT2A, KMT2D) induces expression of CDKN2C, CDKN2B and CDKN1B.
  CDKN2B inhibits CDK4/CDK6.
  CDK4/CDK6 phosphorylates RB1.
  RB1 has lost its interaction with E2F1/E2F2/E2F3.
  CDKN2C inhibits CDK4/CDK6.
  CDKN1B inhibits the complex of CDK2 + CCNE1/CCNE2.
  The complex of CDK2 + CCNE1/CCNE2 phosphorylates RB1.
  Calcium cation activates CAMK2G group (CAMK2G, CAMK2D, CAMK2A, CAMK2B).
  CAMK2G group activates RAP1A/RAP1B.
  GNAI1/GNAI3/GNAI2 inhibits ADCY1 group.
  2,3,7,8-Tetrachlorodibenzodioxin binds the complex of AHR/103541609 [AHR] + AIPL1/AIP.
  The complex of AHR/103541609 [AHR] + ARNT induces expression of CDKN1B.
  CDKN1A inhibits the complex of CDK2 + CCNE1/CCNE2.
  USP8 activates EGFR.
  EGFR indirectly activates MAPK3/MAPK1.
  POMC activates the complex of MRAP + MC2R.
  AGT activates AGTR1.
  AGTR1 activates GNAQ/GNA11.
  GNAQ/GNA11 activates PLCB1 group (PLCB1, PLCB4, PLCB2, PLCB3).
  PLCB1 group activates D-myo-Inositol 1,4,5-trisphosphate.
  D-myo-Inositol 1,4,5-trisphosphate activates ITPR1 group (ITPR1, ITPR2, ITPR3, 103548182 [ITPR2]).
  MC2R activates 103565402 [GNAS]/103547036 [GNAS].
  PRKACB/PRKACA inhibits KCNK2.
  PRKACB/PRKACA activates NR4A1, SP1, PBX1 and CREB1 group.
  CREB1 group induces expression of STAR, 103543718 [CYP11B1], CYP17A1 and NCEH1.
  PBX1 induces expression of 103543718 [CYP11B1], CYP17A1, STAR and NCEH1.
  SP1 induces expression of 103543718 [CYP11B1], CYP17A1, STAR and NCEH1.
  NR4A1 induces expression of 103543718 [CYP11B1], CYP17A1, STAR and NCEH1.
  Calcium cation inhibits KCNK2.
  WNT2 group (WNT2, WNT2B, WNT3, WNT3A, WNT4, WNT5A, WNT5B, WNT6, WNT7A, WNT7B, WNT8A, WNT8B, WNT9B, WNT9A, WNT10B, WNT10A, WNT11, WNT16, WNT1) activates FZD1 group (FZD1, FZD7, FZD2, FZD3, FZD4, FZD5, FZD6, FZD10, FZD9).
  FZD1 group activates DVL3/DVL2/DVL1.
  DVL3/DVL2/DVL1 inhibits GSK3B.
  GSK3B inhibits the complex of APC + AXIN1/AXIN2 + CTNNB1 by phosphorylation.
  The complex of APC + AXIN1/AXIN2 + CTNNB1 activates TCF7 group (TCF7, TCF7L1, TCF7L2, LEF1).

[Genes]
  CRH (103552470): corticotropin releasing hormone [K05256]
  CRHR1 (103552912): corticotropin releasing hormone receptor 1 [K04578]
  CRHR2 (103541706): corticotropin-releasing factor receptor 2-like [K04579]
  103565402: guanine nucleotide-binding protein G(s) subunit alpha [K04632]
  103547036: neuroendocrine secretory protein 55 [K04632]
  ADCY1 (103550430): adenylate cyclase 1 [K08041; EC 4.6.1.1]
  ADCY2 (103562505): adenylate cyclase type 2-like [K08042; EC 4.6.1.1]
  ADCY3 (103547823): adenylate cyclase 3 [K08043; EC 4.6.1.1]
  ADCY4 (103561050): adenylate cyclase 4 [K08044; EC 4.6.1.1]
  ADCY5 (103563830): adenylate cyclase 5 [K08045; EC 4.6.1.1]
  ADCY6 (103563634): adenylate cyclase 6 [K08046; EC 4.6.1.1]
  ADCY7 (103556685): adenylate cyclase 7 [K08047; EC 4.6.1.1]
  103565019: adenylate cyclase type 8-like [K08048; EC 4.6.1.1]
  ADCY8 (103567623): adenylate cyclase 8 [K08048; EC 4.6.1.1]
  ADCY9 (103553014): adenylate cyclase 9 [K08049; EC 4.6.1.1]
  PRKACB (103557289): protein kinase cAMP-activated catalytic subunit beta [K04345; EC 2.7.11.11]
  PRKACA (103565953): protein kinase cAMP-activated catalytic subunit alpha [K04345; EC 2.7.11.11]
  CREB1 (103548908): cAMP responsive element binding protein 1 [K05870]
  ATF2 (103553756): activating transcription factor 2 [K04450]
  ATF4 (103565289): activating transcription factor 4 [K04374]
  CREB3L1 (103566499): cAMP responsive element binding protein 3 like 1 [K09048]
  CREB3 (103560297): cAMP responsive element binding protein 3 [K09048]
  CREB3L2 (103564266): cAMP responsive element binding protein 3 like 2 [K09048]
  CREB3L4 (103555399): cAMP responsive element binding protein 3 like 4 [K09048]
  CREB5 (103549839): cAMP responsive element binding protein 5 [K09047]
  ATF6B (103563297): activating transcription factor 6 beta [K09049]
  MEN1 (103559130): menin 1 [K14970]
  ASH2L (103540554): ASH2 like histone lysine methyltransferase complex subunit [K14964]
  RBBP5 (103561208): RB binding protein 5, histone lysine methyltransferase complex subunit [K14961]
  WDR5B (103548429): WD repeat domain 5B [K14963]
  WDR5 (103561602): WD repeat domain 5 [K14963]
  KMT2A (103546689): lysine methyltransferase 2A [K09186; EC 2.1.1.354]
  KMT2D (103552202): lysine methyltransferase 2D [K09187; EC 2.1.1.354]
  CDKN2C (103550643): cyclin-dependent kinase 4 inhibitor C [K06622]
  CDKN2B (103543581): cyclin dependent kinase inhibitor 2B [K04685]
  CDK4 (103553644): cyclin dependent kinase 4 [K02089; EC 2.7.11.22]
  CDK6 (103549196): cyclin dependent kinase 6 [K02091; EC 2.7.11.22]
  RB1 (103549440): retinoblastoma-associated protein isoform X1 [K06618]
  E2F1 (103541516): transcription factor E2F1 [K17454]
  E2F2 (103551301): transcription factor E2F2 isoform X1 [K09389]
  E2F3 (103549781): transcription factor E2F3 isoform X3 [K06620]
  GNAI1 (103552141): guanine nucleotide-binding protein G(i) subunit alpha-1-like [K04630]
  GNAI3 (103553052): G protein subunit alpha i3 [K04630]
  GNAI2 (103557343): G protein subunit alpha i2 [K04630]
  AHR (103550950): aryl hydrocarbon receptor [K09093]
  103541609: neuronal PAS domain-containing protein 3-like [K09093]
  AIPL1 (103550484): aryl hydrocarbon receptor interacting protein like 1 [K17767]
  AIP (103559991): aryl hydrocarbon receptor interacting protein [K17767]
  ARNT (103547639): aryl hydrocarbon receptor nuclear translocator [K09097]
  CDKN1B (103552733): cyclin dependent kinase inhibitor 1B [K06624]
  CDK2 (103560212): cyclin dependent kinase 2 [K02206; EC 2.7.11.22]
  CCNE1 (103556279): cyclin E1 [K06626]
  CCNE2 (103567628): cyclin E2 [K06626]
  CDKN1A (103564535): cyclin dependent kinase inhibitor 1A [K06625]
  CACNA1D (103560754): voltage-dependent L-type calcium channel subunit alpha-1D [K04851]
  CACNA1F (103543955): calcium voltage-gated channel subunit alpha1 F [K04853]
  CACNA1S (103565109): calcium voltage-gated channel subunit alpha1 S [K04857]
  CAMK2G (103549465): calcium/calmodulin dependent protein kinase II gamma [K04515; EC 2.7.11.17]
  CAMK2D (103549616): calcium/calmodulin dependent protein kinase II delta [K04515; EC 2.7.11.17]
  CAMK2A (103549121): calcium/calmodulin dependent protein kinase II alpha [K04515; EC 2.7.11.17]
  CAMK2B (103554952): calcium/calmodulin dependent protein kinase II beta [K04515; EC 2.7.11.17]
  RAP1A (103547802): RAP1A, member of RAS oncogene family [K04353]
  RAP1B (103558687): RAP1B, member of RAS oncogene family [K07836]
  BRAF (103555338): B-Raf proto-oncogene, serine/threonine kinase [K04365; EC 2.7.11.1]
  MAP2K1 (103549630): mitogen-activated protein kinase kinase 1 [K04368; EC 2.7.12.2]
  MAP2K2 (103543290): dual specificity mitogen-activated protein kinase kinase 2-like [K04369; EC 2.7.12.2]
  MAPK3 (103547261): mitogen-activated protein kinase 3 [K04371; EC 2.7.11.24]
  MAPK1 (103562408): mitogen-activated protein kinase 1 [K04371; EC 2.7.11.24]
  NR4A1 (103561297): nuclear receptor subfamily 4 group [K04465]
  EGFR (103560128): epidermal growth factor receptor [K04361; EC 2.7.10.1]
  USP8 (103546936): ubiquitin carboxyl-terminal hydrolase 8 isoform X1 [K11839; EC 3.4.19.12]
  POMC (103547816): proopiomelanocortin [K05228]
  MC2R (103555005): melanocortin 2 receptor [K04200]
  MRAP (103542616): melanocortin 2 receptor accessory protein [K22398]
  PDE8A (103546227): phosphodiesterase 8A [K18437; EC 3.1.4.53]
  PDE8B (103547094): phosphodiesterase 8B [K18437; EC 3.1.4.53]
  PDE11A (103565145): phosphodiesterase 11A [K13298; EC 3.1.4.17, 3.1.4.35]
  SP1 (103559402): Sp1 transcription factor [K04684]
  PBX1 (103547337): PBX homeobox 1 [K09355]
  103543718: cytochrome P450 11B1 [K00497; EC 1.14.15.4]
  CYP17A1 (103558137): steroid 17-alpha-hydroxylase/17 [K00512; EC 1.14.14.19, 1.14.14.32]
  STAR (103540556): steroidogenic acute regulatory protein [K16931]
  NCEH1 (103546355): neutral cholesterol ester hydrolase 1 [K14349; EC 3.1.1.-]
  ARMC5 (103547256): armadillo repeat containing 5 [K22499]
  AGT (103561130): angiotensinogen [K09821]
  AGTR1 (103558752): angiotensin II receptor type 1 [K04166]
  GNAQ (103553450): G protein subunit alpha q [K04634]
  GNA11 (103543382): guanine nucleotide-binding protein subunit alpha-11-like [K04635]
  PLCB1 (103562440): phospholipase [K05858; EC 3.1.4.11]
  PLCB4 (103559733): phospholipase [K05858; EC 3.1.4.11]
  PLCB2 (103561633): phospholipase [K05858; EC 3.1.4.11]
  PLCB3 (103542193): phospholipase [K05858; EC 3.1.4.11]
  ITPR1 (103550297): inositol 1,4,5-trisphosphate receptor type 1 [K04958]
  ITPR2 (103546630): inositol 1,4,5-trisphosphate receptor type 2 [K04959]
  103548182: inositol 1 [K04959]
  ITPR3 (103564724): inositol 1,4,5-trisphosphate receptor type 3 [K04960]
  KCNK2 (103559377): potassium channel subfamily K member 2 isoform X1 [K04913]
  CACNA1G (103549566): calcium voltage-gated channel subunit alpha1 G [K04854]
  CACNA1I (103565287): calcium voltage-gated channel subunit alpha1 I [K04856]
  ORAI1 (103541373): ORAI calcium release-activated calcium modulator 1 [K16056]
  KCNA4 (103564951): potassium voltage-gated channel subfamily A member 4 [K04877]
  KCNK3 (103546472): potassium two pore domain channel subfamily K member 3 [K04914]
  LDLR (103564902): low-density lipoprotein receptor isoform X1 [K12473]
  SCARB1 (103560375): scavenger receptor class B member 1 [K13885]
  CYP11A1 (103567309): cholesterol side-chain cleavage enzyme [K00498; EC 1.14.15.6]
  HSD3B2 (103548379): 3 beta-hydroxysteroid dehydrogenase/Delta 5-->4-isomerase [K00070; EC 1.1.1.145, 5.3.3.1]
  CYP21A2 (103563302): steroid 21-hydroxylase [K00513; EC 1.14.14.16]
  FH (103555158): fumarate hydratase [K01679; EC 4.2.1.2]
  FH (103559025): fumarate hydratase [K01679; EC 4.2.1.2]
  WNT1 (103552200): Wnt family member 1 [K03209]
  WNT2 (103550603): Wnt family member 2 [K00182]
  WNT2B (103541803): Wnt family member 2B [K00182]
  WNT3 (103552917): Wnt family member 3 [K00312]
  WNT3A (103565876): Wnt family member 3A [K00312]
  WNT4 (103558485): Wnt family member 4 [K00408]
  WNT5A (103565849): Wnt family member 5A [K00444]
  WNT5B (103555816): Wnt family member 5B [K00444]
  WNT5B (103543266): protein Wnt-5b-like [K00444]
  WNT6 (103567913): Wnt family member 6 [K00445]
  WNT7A (103556791): Wnt family member 7A [K00572]
  WNT7B (103558099): Wnt family member 7B [K00572]
  WNT8A (103563555): Wnt family member 8A [K00714]
  WNT8B (103562517): Wnt family member 8B [K00714]
  WNT9B (103554698): Wnt family member 9B [K01064]
  WNT9A (103565875): Wnt family member 9A [K01064]
  WNT10B (103552222): Wnt family member 10B [K01357]
  WNT10A (103567916): Wnt family member 10A [K01357]
  WNT11 (103548228): Wnt family member 11 [K01384]
  WNT16 (103564131): Wnt family member 16 [K01558]
  FZD1 (103560190): frizzled class receptor 1 [K02432]
  FZD7 (103567476): frizzled class receptor 7 [K02432]
  FZD2 (103551209): frizzled class receptor 2 [K02235]
  FZD3 (103567492): frizzled class receptor 3 [K02329]
  FZD4 (103564599): frizzled class receptor 4 [K02354]
  FZD5 (103548916): frizzled class receptor 5 [K02375]
  FZD6 (103565119): frizzled class receptor 6 [K02376]
  FZD10 (103548763): frizzled class receptor 10 [K02842]
  FZD9 (103566121): frizzled class receptor 9 [K02842]
  DVL3 (103554749): dishevelled segment polarity protein 3 [K02353]
  DVL2 (103557742): dishevelled segment polarity protein 2 [K02353]
  DVL1 (103542807): dishevelled segment polarity protein 1 [K02353]
  GSK3B (103547424): glycogen synthase kinase 3 beta [K03083; EC 2.7.11.26]
  AXIN1 (103564115): axin 1 [K02157]
  AXIN2 (103553492): axin 2 [K04385]
  CTNNB1 (103552888): catenin beta 1 [K02105]
  APC (103561228): APC, WNT signaling pathway regulator [K02085]
  TCF7 (103543120): transcription factor 7 (T-cell specific, HMG-box) [K02620]
  TCF7L1 (103548276): transcription factor 7 like 1 [K04490]
  TCF7L2 (103564289): transcription factor 7 like 2 [K04491]
  LEF1 (103557035): lymphoid enhancer binding factor 1 [K04492]

[Compounds on the reference map, across all species]
AMP; Calcium cation; Cholesterol; Potassium cation; Progesterone; 3',5'-Cyclic AMP; Cortisol; 17alpha-Hydroxyprogesterone; D-myo-Inositol 1,4,5-trisphosphate; Pregnenolone; 17alpha-Hydroxypregnenolone; 11-Deoxycortisol; 2,3,7,8-Tetrachlorodibenzodioxin

[Related pathways]
  Citrate cycle (TCA cycle); Steroid hormone biosynthesis; Calcium signaling pathway; cAMP signaling pathway; Cell cycle; Wnt signaling pathway; Cortisol synthesis and secretion; Aldosterone-regulated sodium reabsorption
